Organism: Homo sapiens
Modification: phosphorylation
Evidence: text mining, prediction, high-throughput screens or automatic expansion of pathway diagrams; not curated as such by hand; the effect may be indirect

Proteins and sites reported downstream:
DAB1: Tyr220 [REACH; PMID 29590626]; Tyr232 [REACH; PMID 29590626]

Upstream protein: DCC
Protein name: Netrin receptor DCC